Lipoprotein biosynthesis (N-acyl transfer) in Longispora fulva

Class: Protein modification. Proteins placed by automatic annotation (unreviewed entries).

Member: apolipoprotein N-acyltransferase (EC 2.3.1.269). Genes: lnt (IW245_003362, A0A8J7GIP6)
  N-terminal S-1,2-diacyl-sn-glyceryl-L-cysteinyl-[lipoprotein] + a glycerophospholipid = N-acyl-S-1,2-diacyl-sn-glyceryl-L-cysteinyl-[lipoprotein] + a 2-acyl-sn-glycero-3-phospholipid + H(+) [RHEA:48228]
